L-lysine biosynthesis via AAA pathway in Mycena chlorophos

Class: Amino-acid biosynthesis. Proteins placed by automatic annotation (unreviewed entries).

Sub-pathway: L-alpha-aminoadipate from 2-oxoglutarate
Step 1 of 5: homocitrate synthase (EC 2.3.3.14). Genes: HMN09_00433500 (A0A8H6THW1)
  acetyl-CoA + 2-oxoglutarate + H2O = (2R)-homocitrate + CoA + H(+) [RHEA:12929]
Step 3 of 5: homoaconitate hydratase (EC 4.2.1.36). Genes: HMN09_00438700 (A0A8H6WGQ0)
  (2R,3S)-homoisocitrate = cis-homoaconitate + H2O [RHEA:15485]

Sub-pathway: L-lysine from L-alpha-aminoadipate (fungal route)
Step 1 of 3: L-2-aminoadipate reductase (EC 1.2.1.95); L-aminoadipate-semialdehyde dehydrogenase (EC 1.2.1.31). Genes: HMN09_00946500 (A0A8H6SJ58)
  (S)-2-amino-6-oxohexanoate + AMP + diphosphate + NADP(+) = L-2-aminoadipate + NADPH + ATP + H(+) [RHEA:46936]
  (S)-2-amino-6-oxohexanoate + NAD(+) + H2O = L-2-aminoadipate + NADH + 2 H(+) [RHEA:12308]
  (S)-2-amino-6-oxohexanoate + NADP(+) + H2O = L-2-aminoadipate + NADPH + 2 H(+) [RHEA:12304]
Step 3 of 3: saccharopine dehydrogenase (NAD(+), L-lysine-forming) (EC 1.5.1.7). Genes: HMN09_00610600 (A0A8H6T653)
  L-saccharopine + NAD(+) + H2O = L-lysine + 2-oxoglutarate + NADH + H(+) [RHEA:12440]
